Flavobacterium sp. MMS24-S5
===========================

Carbohydrate-active enzymes of this genome, by CAZy family (locus or protein name [GenBank protein]).
Taxonomy ID: 3416605
Lineage: cellular organisms; Bacteria; Pseudomonadati; FCB group; Bacteroidota/Chlorobiota group; Bacteroidota; Flavobacteriia; Flavobacteriales; Flavobacteriaceae; Flavobacterium; unclassified Flavobacterium
Glycoside Hydrolases (GH) in 145 proteins; GlycosylTransferases (GT) in 65 proteins; Polysaccharide Lyases (PL) in 12 proteins; Carbohydrate Esterases (CE) in 20 proteins; Carbohydrate-Binding Modules (CBM) in 30 proteins

GH2 (9): ACPWTF_11470 [XTM44125.1]; ACPWTF_02435 [XTM42544.1]; ACPWTF_19005 [XTM40886.1]; ACPWTF_03230 [XTM42682.1]; ACPWTF_03190 [XTM42675.1]; ACPWTF_02440 [XTM42545.1]; ACPWTF_01875 [XTM42438.1]; ACPWTF_22775 (GalA) [XTM41563.1]; ACPWTF_02050 [XTM42471.1]
GH2+CBM57+CBM97 (1): ACPWTF_01880 [XTM42439.1]
GH3 (8): ACPWTF_19110 [XTM40903.1]; ACPWTF_01050 [XTM42291.1]; ACPWTF_01770 [XTM42420.1]; ACPWTF_03375 [XTM42711.1]; ACPWTF_00525 [XTM42197.1]; ACPWTF_11450 [XTM44123.1]; ACPWTF_22090 (BglX) [XTM41442.1]; ACPWTF_03360 [XTM42708.1]
GH5 (5): ACPWTF_11440 (fragment) [XTM44121.1]; ACPWTF_06825 (fragment) [XTM43322.1]; ACPWTF_11445 (fragment) [XTM44122.1]; ACPWTF_06770 (fragment) [XTM43311.1]; ACPWTF_06765 (fragment) [XTM43310.1]
GH8 (3): ACPWTF_03745 (fragment) [XTM42782.1]; ACPWTF_03755 (fragment) [XTM42783.1]; ACPWTF_12685 [XTM44344.1]
GH10 (1): ACPWTF_18635 [XTM40817.1]
GH10+CBM4 (1): ACPWTF_18695 [XTM40827.1]
GH13 (3): ACPWTF_14855 [XTM40183.1]; ACPWTF_18365 [XTM40778.1]; ACPWTF_21795 [XTM41388.1]
GH16 (2): ACPWTF_22095 (fragment) [XTM41443.1]; ACPWTF_15875 [XTM40349.1]
GH16+CBM102+CBM102+CBM102+CBM32 (1): ACPWTF_02355 [XTM42529.1]
GH18 (2): ACPWTF_02345 (fragment) [XTM42527.1]; ACPWTF_05500 [XTM43088.1]
GH18+CBM6 (1): ACPWTF_02340 (fragment) [XTM42526.1]
GH19 (2): ACPWTF_23690 (fragment) [XTM41735.1]; ACPWTF_23705 [XTM41738.1]
GH20 (2): ACPWTF_05900 (fragment) [XTM43155.1]; ACPWTF_01790 [XTM42423.1]
GH20+CBM94 (1): ACPWTF_05895 (fragment) [XTM44396.1]
GH23+CBM50+CBM50+CBM50 (1): ACPWTF_12415 [XTM44297.1]
GH25 (1): ACPWTF_08885 [XTM43678.1]
GH26 (2): ACPWTF_06805 [XTM43318.1]; ACPWTF_00080 [XTM42114.1]
GH27 (2): ACPWTF_06775 [XTM43312.1]; ACPWTF_03185 [XTM42674.1]
GH28 (8): ACPWTF_02600 [XTM42572.1]; ACPWTF_01945 [XTM42451.1]; ACPWTF_02570 (fragment) [XTM42567.1]; ACPWTF_02120 [XTM42483.1]; ACPWTF_02565 (fragment) [XTM42566.1]; ACPWTF_00990 [XTM42279.1]; ACPWTF_03215 [XTM42679.1]; ACPWTF_03210 [XTM42678.1]
GH29 (3): ACPWTF_01780 [XTM42421.1]; ACPWTF_01850 (fragment) [XTM42433.1]; ACPWTF_01845 (fragment) [XTM42432.1]
GH30 (4): ACPWTF_15850 [XTM40347.1]; ACPWTF_15870 (fragment) [XTM40348.1]; ACPWTF_15890 (fragment) [XTM40351.1]; ACPWTF_15885 (fragment) [XTM40350.1]
GH33 (1): ACPWTF_01755 [XTM42417.1]
GH35 (3): ACPWTF_18700 (fragment) [XTM40828.1]; ACPWTF_01785 [XTM42422.1]; ACPWTF_18705 (fragment) [XTM40829.1]
GH43 (17): ACPWTF_13265 (fragment) [XTM39896.1]; ACPWTF_13285 [XTM39900.1]; ACPWTF_13270 (fragment) [XTM39897.1]; ACPWTF_03835 (fragment) [XTM42798.1]; ACPWTF_03810 (fragment) [XTM42794.1]; ACPWTF_01940 (fragment) [XTM42450.1]; ACPWTF_13245 [XTM39892.1]; ACPWTF_01935 (fragment) [XTM42449.1]; ACPWTF_13255 (fragment) [XTM39894.1]; ACPWTF_13275 [XTM39898.1]; ACPWTF_01005 (fragment) [XTM42282.1]; ACPWTF_24850 [XTM41948.1]; ACPWTF_03765 (fragment) [XTM42785.1]; ACPWTF_20430 [XTM41145.1]; ACPWTF_03760 (fragment) [XTM42784.1]; ACPWTF_22100 [XTM41444.1]; ACPWTF_13260 (fragment) [XTM39895.1]
GH43+CBM91 (3): ACPWTF_11885 [XTM44202.1]; ACPWTF_01000 (fragment) [XTM42281.1]; ACPWTF_03805 (fragment) [XTM42793.1]
GH43+GH43 (1): ACPWTF_03180 [XTM42673.1]
GH51 (1): ACPWTF_13250 [XTM39893.1]
GH55 (1): ACPWTF_08405 [XTM43595.1]
GH64+CBM13+CBM6 (1): ACPWTF_02350 (fragment) [XTM42528.1]
GH73+CBM50 (1): ACPWTF_18105 [XTM40737.1]
GH78 (3): ACPWTF_01905 [XTM42443.1]; ACPWTF_02070 (fragment) [XTM44383.1]; ACPWTF_01925 [XTM42447.1]
GH88 (2): ACPWTF_20695 [XTM41193.1]; ACPWTF_02430 [XTM42543.1]
GH89 (1): ACPWTF_03305 [XTM42697.1]
GH92 (6): ACPWTF_03275 [XTM42691.1]; ACPWTF_19010 [XTM44444.1]; ACPWTF_19015 [XTM40887.1]; ACPWTF_01820 [XTM42428.1]; ACPWTF_03280 [XTM42692.1]; ACPWTF_20380 [XTM41135.1]
GH95 (3): ACPWTF_03195 [XTM42676.1]; ACPWTF_01915 [XTM42445.1]; ACPWTF_11425 [XTM44118.1]
GH97 (7): ACPWTF_13770 [XTM44426.1]; ACPWTF_11460 [XTM44124.1]; ACPWTF_03800 (fragment) [XTM42792.1]; ACPWTF_06830 [XTM43323.1]; ACPWTF_03795 (fragment) [XTM42791.1]; ACPWTF_03050 [XTM42651.1]; ACPWTF_14865 [XTM40185.1]
GH99 (1): ACPWTF_03055 (fragment) [XTM42652.1]
GH104 (2): ACPWTF_21090 [XTM41259.1]; ACPWTF_13720 [XTM39979.1]
GH105 (3): ACPWTF_02620 [XTM42574.1]; ACPWTF_00995 [XTM42280.1]; ACPWTF_02625 [XTM42575.1]
GH106 (1): ACPWTF_02045 [XTM42470.1]
GH115 (1): ACPWTF_18630 [XTM40816.1]
GH125 (1): ACPWTF_19020 [XTM40888.1]
GH127 (3): ACPWTF_02005 (fragment) [XTM44382.1]; ACPWTF_02010 (fragment) [XTM42463.1]; ACPWTF_13280 [XTM39899.1]
GH130 (5): ACPWTF_01810 [XTM42427.1]; ACPWTF_21800 [XTM41389.1]; ACPWTF_17780 [XTM40683.1]; ACPWTF_02955 (fragment) [XTM42634.1]; ACPWTF_06815 [XTM43320.1]
GH137 (1): ACPWTF_02055 [XTM42472.1]
GH138 (2): ACPWTF_01890 (fragment) [XTM42441.1]; ACPWTF_01885 (fragment) [XTM42440.1]
GH139 (2): ACPWTF_02035 (fragment) [XTM42468.1]; ACPWTF_02030 (fragment) [XTM42467.1]
GH140 (1): ACPWTF_01950 [XTM42452.1]
GH141 (1): ACPWTF_02115 (fragment) [XTM42482.1]
GH142 (1): ACPWTF_01910 [XTM42444.1]
GH143 (1): ACPWTF_01930 [XTM42448.1]
GH144 (1): ACPWTF_22080 [XTM41440.1]
GH171 (2): ACPWTF_05885 [XTM43153.1]; ACPWTF_05940 [XTM43163.1]
GT2 (25): ACPWTF_09075 [XTM43713.1]; ACPWTF_09230 [XTM43741.1]; ACPWTF_12765 [XTM44360.1]; ACPWTF_14735 [XTM40161.1]; ACPWTF_09210 [XTM43737.1]; ACPWTF_13015 [XTM39853.1]; ACPWTF_19820 [XTM41033.1]; ACPWTF_08945 [XTM43688.1]; ACPWTF_10390 [XTM43936.1]; ACPWTF_19800 [XTM41029.1]; ACPWTF_06135 [XTM43196.1]; ACPWTF_08010 [XTM43523.1]; ACPWTF_08990 [XTM43696.1]; ACPWTF_24660 [XTM41914.1]; ACPWTF_19815 [XTM41032.1]; ACPWTF_09055 [XTM43709.1]; ACPWTF_09735 [XTM43828.1]; ACPWTF_07025 [XTM43358.1]; ACPWTF_09175 [XTM43731.1]; ACPWTF_09070 [XTM43712.1]; ACPWTF_09065 [XTM43711.1]; ACPWTF_21380 (fragment) [XTM41314.1]; ACPWTF_08960 [XTM43691.1]; ACPWTF_09060 [XTM43710.1]; ACPWTF_20555 [XTM41167.1]
GT4 (20): ACPWTF_09045 [XTM43707.1]; ACPWTF_02965 [XTM42635.1]; ACPWTF_12730 [XTM44353.1]; ACPWTF_08930 (fragment) [XTM43685.1]; ACPWTF_21365 [XTM41311.1]; ACPWTF_09195 [XTM43734.1]; ACPWTF_08490 [XTM43609.1]; ACPWTF_12745 [XTM44356.1]; ACPWTF_07075 [XTM43368.1]; ACPWTF_09205 [XTM43736.1]; ACPWTF_09220 [XTM43739.1]; ACPWTF_00440 (fragment) [XTM42181.1]; ACPWTF_04445 (BshA) [XTM42907.1]; ACPWTF_08920 [XTM43683.1]; ACPWTF_08970 (fragment) [XTM43692.1]; ACPWTF_23115 [XTM41628.1]; ACPWTF_08940 (fragment) [XTM43687.1]; ACPWTF_08935 (fragment) [XTM43686.1]; ACPWTF_07080 (fragment) [XTM44401.1]; ACPWTF_08965 (fragment) [XTM44410.1]
GT5 (2): ACPWTF_25705 [XTM44465.1]; ACPWTF_11700 (fragment) [XTM44168.1]
GT9 (3): ACPWTF_16715 [XTM40496.1]; ACPWTF_12805 [XTM44366.1]; ACPWTF_21385 [XTM41315.1]
GT19 (1): ACPWTF_15020 (LpxB) [XTM40212.1]
GT28 (1): ACPWTF_17185 (MurG) [XTM40580.1]
GT30 (1): ACPWTF_16785 [XTM40508.1]
GT51 (3): ACPWTF_11725 [XTM44173.1]; ACPWTF_10705 (MtgA) [XTM43988.1]; ACPWTF_15630 (PbpC) [XTM40312.1]
GT119 (2): ACPWTF_15175 (RodA) [XTM40239.1]; ACPWTF_17180 [XTM40579.1]
GTnc (7): ACPWTF_08505 [XTM43612.1]; ACPWTF_09080 [XTM43714.1]; ACPWTF_19805 [XTM41030.1]; ACPWTF_09030 [XTM43704.1]; ACPWTF_09050 [XTM43708.1]; ACPWTF_09020 [XTM43702.1]; ACPWTF_10315 [XTM43922.1]
PL1 (7): ACPWTF_01960 (fragment) [XTM42454.1]; ACPWTF_01975 [XTM42457.1]; ACPWTF_20940 (fragment) [XTM41232.1]; ACPWTF_02020 (fragment) [XTM42465.1]; ACPWTF_22570 [XTM41531.1]; ACPWTF_20935 (fragment) [XTM41231.1]; ACPWTF_01965 (fragment) [XTM42455.1]
PL1+CBM77 (1): ACPWTF_13845 [XTM40001.1]
PL10+CE8 (1): ACPWTF_02605 (PelA) [XTM42573.1]
PL29 (1): ACPWTF_02400 [XTM42537.1]
PL36 (1): ACPWTF_24180 [XTM41828.1]
CE4 (2): ACPWTF_16215 [XTM40410.1]; ACPWTF_13050 [XTM39859.1]
CE6 (2): ACPWTF_03815 (fragment) [XTM44389.1]; ACPWTF_03820 (fragment) [XTM42795.1]
CE8 (2): ACPWTF_00985 [XTM42278.1]; ACPWTF_02000 [XTM42462.1]
CE9 (2): ACPWTF_06010 (fragment) [XTM44397.1]; ACPWTF_06015 (fragment) [XTM43174.1]
CE11 (1): ACPWTF_24730 [XTM41926.1]
CE12 (2): ACPWTF_01995 [XTM42461.1]; ACPWTF_00975 [XTM42276.1]
CE14 (1): ACPWTF_05280 (Bshb1) [XTM43056.1]
CE19 (1): ACPWTF_01920 [XTM42446.1]
CE20 (5): ACPWTF_11430 [XTM44119.1]; ACPWTF_06855 (fragment) [XTM43327.1]; ACPWTF_18710 [XTM40830.1]; ACPWTF_06860 (fragment) [XTM43328.1]; ACPWTF_02040 [XTM42469.1]
CBM6+CE8+PL1 (1): ACPWTF_00970 [XTM42275.1]
CBM32+CBM32 (1): ACPWTF_01840 (fragment) [XTM42431.1]
CBM48+GH13 (1): ACPWTF_25695 (GlgB) [XTM42100.1]
CBM50 (3): ACPWTF_08640 [XTM43637.1]; ACPWTF_04170 [XTM42862.1]; ACPWTF_04160 [XTM42860.1]
CBM50+CBM50+CBM50 (1): ACPWTF_18405 [XTM40782.1]
CBM50+CBM50+CBM50+CBM50 (2): ACPWTF_20480 [XTM41153.1]; ACPWTF_20485 [XTM41154.1]
CBM91 (1): ACPWTF_03825 (fragment) [XTM42796.1]
CBM98 (1): ACPWTF_03075 [XTM42656.1]
CBM98+CBM48+GH13 (1): ACPWTF_14905 [XTM40192.1]
CBMnc (2): ACPWTF_00450 [XTM42183.1]; ACPWTF_01805 [XTM42426.1]